Organism: Brassica rapa
Source: PlantRegMap
Method: promoter motif matches that lie in conserved elements or pass the FunTFBS conservation filter

Targets with a functional binding site (FunTFBS) (51):
LOC103828822, LOC103829366, LOC103829580, LOC103831734, LOC103832889, LOC103833820, LOC103835425, LOC103836086, LOC103839301, LOC103839507, LOC103839888, LOC103844571, LOC103845345, LOC103847644, LOC103847914, LOC103849820, LOC103849869, LOC103850055, LOC103850569, LOC103850570, LOC103851071, LOC103851964, LOC103852057, LOC103852058, LOC103853504,
LOC103853903, LOC103854362, LOC103855358, LOC103855603, LOC103855633, LOC103855886, LOC103856155, LOC103856190, LOC103859552, LOC103860487, LOC103861516, LOC103863154, LOC103865756, LOC103866232, LOC103866994, LOC103868353, LOC103869561, LOC103870219, LOC103872386, LOC103872389, LOC103872542, LOC103872603, LOC103872950, LOC103873003, LOC103873005,
LOC103874342

Targets with a motif in a conserved element (279):
LOC103858416, LOC103859600, LOC103859379, LOC103832925, LOC103841641, LOC103849148, LOC103866197, LOC103871276, LOC103836706, LOC103842797, LOC103836609, LOC103840662, LOC103828629, LOC103867086, LOC103850374, LOC103842583, LOC103871609, LOC103831688, LOC103866923, LOC103841927, LOC103866721, LOC103875073, LOC103831083, LOC103862325, LOC103867065,
LOC103832099, LOC103846526, LOC103858082, LOC103874494, LOC103873663, LOC103844224, LOC103863801, LOC103854406, LOC103862834, LOC103853856, LOC103833554, LOC103860837, LOC103854600, LOC103869877, TRNAW-CCA, LOC103843537, LOC103829882, LOC103836408, LOC103868005, LOC103865217, LOC103846338, LOC103847427, LOC103859932, LOC103857579, LOC103867350,
LOC103838248, LOC103831346, LOC103839512, LOC103871660, LOC103853534, LOC103837443, LOC103853938, LOC103874303, LOC103829100, LOC103841797, LOC103865046, LOC103850974, LOC103842510, LOC103840017, LOC103834451, TRNAA-CGC, LOC103874059, LOC103837789, LOC103871842, LOC103844946, LOC103866271, LOC103855159, LOC103847623, LOC103842528, LOC103830273,
LOC103830681, LOC103845801, LOC103830550, LOC103859195, LOC103860836, LOC103847129, LOC103828289, LOC103829122, LOC103833095, LOC103867591, LOC103864316, LOC103858938, LOC103853101, LOC103869814, LOC103837325, LOC103832170, LOC103838653, LOC103854015, LOC103846464, LOC103852683, LOC103834680, LOC103871868, LOC103855196, LOC103850919, LOC103830352,
LOC103874652, LOC103843233, LOC103847147, LOC103869921, LOC103856193, LOC103870372, LOC103871971, LOC103829152, LOC103854662, LOC103842312, LOC103867949, LOC103841316, LOC103866860, LOC103863263, LOC103857669, LOC103846335, LOC103834098, LOC103828290, LOC103870732, LOC103846395, LOC103838046, LOC103859454, LOC103846374, LOC103835899, LOC103874641,
LOC103830511, LOC103846300, LOC103869405, LOC103835571, LOC103857401, LOC103860014, LOC103873251, LOC103834099, LOC103846433, LOC103871061, TRNAL-CAG, LOC103875454, LOC103858593, LOC103842707, LOC103831299, LOC103875460, LOC103859832, LOC103830392, LOC103847145, LOC103860965, TRNAC-GCA, LOC103857586, LOC103870721, LOC103844614, LOC103867312,
LOC103832212, LOC103859404, LOC103833900, LOC103857477, LOC103832836, LOC103842584, LOC103857256, LOC103850104, LOC103867551, LOC103866464, LOC103862180, LOC103870702, LOC103861261, LOC103864460, LOC103845670, LOC103851352, LOC103850302, LOC103868617, LOC103841788, LOC103836919, LOC103859197, LOC103862684, LOC103842479, LOC103842454, LOC103840489,
LOC103869258, LOC103829173, LOC103872390, LOC103870130, LOC103843401, LOC103850998, LOC103859062, LOC103874645, LOC103871364, LOC103836784, LOC103846299, LOC103868618, LOC103858067, LOC103839757, LOC103853229, LOC103869681, LOC103842559, LOC103845084, LOC103851039, LOC103874579, LOC103862102, LOC103855126, LOC103872516, LOC103870051, LOC103865321,
LOC103870068, LOC103850586, LOC103844778, LOC103851376, LOC103870543, LOC103864162, LOC103862026, LOC103856121, LOC103832418, LOC103859256, LOC103832433, LOC103827626, LOC103867982, LOC103858108, LOC103857694, LOC103852680, LOC103845821, LOC103841313, LOC103841323, LOC103848967, LOC103872048, LOC103844035, LOC103863562, LOC103842055, LOC103829467,
LOC103839232, LOC103871841, LOC103840012, LOC103857668, LOC103838629, LOC103844424, LOC103846860, LOC103845962, LOC103855759, LOC103869734, LOC103873818, LOC103832893, LOC103846309, LOC103838571, LOC103870016, LOC103827625, LOC103858312, LOC103873652, TRNAV-AAC, LOC103856609, LOC103859542, LOC103849193, LOC103871915, LOC103851230, LOC103872588,
LOC103870004, LOC103859323, LOC103867056, LOC103846109, LOC103834954, LOC103857349, LOC103856869, LOC103839514, LOC103853859, LOC103873038, LOC103856460, LOC103866330, LOC103837442, LOC103858246, LOC103832838, LOC103844976, LOC103831257, LOC103847430, LOC103858834, LOC103830278, LOC103853452, LOC103833623, LOC103850181, LOC103859453, LOC103831358,
LOC103834156, LOC103852636, LOC103862542, LOC103862168

Regulon: LOC103834988 targets
Product: GATA transcription factor 19
